MapMan bin: Cell wall organisation > cellulose > cellulose synthase complex (CSC) > microtubule-dependent CSC insertion
Species: Spirodela polyrhiza
Database: MapMan bin assignment (MapMan store resource 545)
Identifier: 21.1.1.4
Parent bin: Cell wall organisation > cellulose > cellulose synthase complex (CSC)
Child terms with annotated genes: Cell wall organisation > cellulose > cellulose synthase complex (CSC) > microtubule-dependent CSC insertion > microtubule-interacting protein (CC) (1); Cell wall organisation > cellulose > cellulose synthase complex (CSC) > microtubule-dependent CSC insertion > regulatory protein (CSI) (2); Cell wall organisation > cellulose > cellulose synthase complex (CSC) > microtubule-dependent CSC insertion > regulatory protein (CMU) (3); Cell wall organisation > cellulose > cellulose synthase complex (CSC) > microtubule-dependent CSC insertion > matrix polysaccharide-trafficking kinesin (FRA) (1)

Cell wall organisation > cellulose > cellulose synthase complex (CSC) > microtubule-dependent CSC insertion > microtubule-interacting protein (CC) (1):
spipo1g0074500

Cell wall organisation > cellulose > cellulose synthase complex (CSC) > microtubule-dependent CSC insertion > regulatory protein (CSI) (2):
spipo15g0008000 spipo13g0012000

Cell wall organisation > cellulose > cellulose synthase complex (CSC) > microtubule-dependent CSC insertion > regulatory protein (CMU) (3):
- spipo26g0025300
- spipo19g0013200
- spipo14g0033700

Cell wall organisation > cellulose > cellulose synthase complex (CSC) > microtubule-dependent CSC insertion > matrix polysaccharide-trafficking kinesin (FRA) (1):
spipo25g0010200
